Starch and sucrose metabolism in Aeromicrobium phoceense
Subsystem of 2754045.3 (emmamglass/ProbioticsAndWomensHealth), a genome-scale metabolic model of Aeromicrobium phoceense. It holds 16 reactions and 23 genes.
The model file names no subsystems; reactions are grouped by the subsystem or pathway that their identifiers have in BiGG, VMH, KEGG or MetaCyc, so a group may be only a fragment of its pathway.
Identifiers like arm:ART_1474 are KEGG genes, often of other species, which seem to stand in for this genome's matching genes.

1. D-Glucoside glucohydrolase (rxn06403_c), EC 3.2.1.21
   D-Glucoside + H2O ⇌ D-Glucose + ROH  (cytosol)
   Genes: arm:ART_1474 or cfi:Celf_2053 or now:GBF35_11770 or lxl:KDY119_00151 or frn:F1C15_12295 or aez:C3E78_11205 or noa:BKM31_32915

2. Cellobiose Glucohydrolase (rxn33580_c), EC 3.2.1.21
   CELB + H2O ⇌ 2 beta-D-Glucose  (cytosol)
   Genes: arm:ART_1474 or cfi:Celf_2053 or now:GBF35_11770 or lxl:KDY119_00151 or frn:F1C15_12295 or aez:C3E78_11205 or noa:BKM31_32915

3. Protein-N(pai)-phosphohistidine:sugar N(pai)-phosphotransferase (rxn15449_c), EC 2.7.1.69
   Maltose + Protein N-pros-phosphohistidine ⇌ maltose-6-phosphate + Protein histidine  (cytosol)
   Genes: rpy:Y013_08670

4. rxn11965 (rxn11965_c), EC 2.7.1.69
   TRHL + Protein N-pros-phosphohistidine ⇌ Trehalose 6-phosphate + Protein histidine  (cytosol)
   Genes: rpy:Y013_08670

5. R06228 (rxn38812_c), EC 3.1.3.12
   Trehalose 6-phosphate + H2O ⇌ TRHL + Phosphate  (cytosol)
   Genes: cmq:B840_10780 or alus:STSP2_01614 or aez:C3E78_03215

6. Maltose alpha-D-glucosylmutase (rxn15226_c), EC 5.4.99.16
   Maltose ⇌ TRHL  (cytosol)
   Genes: bsd:BLASA_4995

7. Udpglucose:D-Glucose-6-Phosphate 1-Alpha-D-Glucosyltransferase, Nucleus (rxn35505_c), EC 2.4.1.15
   UDP-glucose + 6-O-phosphonato-alpha-D-glucopyranose ⇌ UDP + Trehalose 6-phosphate  (cytosol)
   Genes: aez:C3E78_03195

8. beta-D-Glucose 1-phosphate 1,6-phosphomutase (rxn01967_c), EC 5.4.2.6
   beta-D-Glucose 1-phosphate ⇌ beta-D-Glucose 6-phosphate  (cytosol)
   Genes: gms:SOIL9_09460

9. ATP:alpha-maltose 1-phosphotransferase (rxn16792_c), EC 2.7.1.175
   ATP + Maltose ⇌ 4-O-alpha-D-glucopyranosyl-1-O-phosphonato-alpha-D-glucopyranose + ADP + H+  (cytosol)
   Genes: ica:Intca_2401

10. Adenosine Diphosphate Glucose Pyrophosphorylase (rxn19776_c), EC 2.7.7.27
   ATP + Glucose-1-phosphate → ADPglucose + PPi  (cytosol)
   Genes: aai:AARI_18960

11. UDP glucuronic epimerase (rxn38824_c), EC 5.1.3.6
   UDPglucuronate ⇌ UDPgalacturonate  (cytosol)
   Genes: deo:CAY53_10930

12. 1,4-alpha-D-Glucan:orthophosphate alpha-D-glucosyltransferase (rxn31426_c), EC 2.4.1.1
   Amylose + Glucose-1-phosphate ⇌ Phosphate + Starch  (cytosol)
   Genes: cter:A606_03000 or mlu:Mlut_11750

13. maltose glucohydrolase (rxn32595_c), EC 3.2.1.20
   H2O + Maltose ⇌ 2 ALPHA-D-GLUCOSE  (cytosol)
   Genes: aer:AERYTH_12035 or dco:SAMEA4475696_1400

14. R06088 (rxn28256_c), EC 3.2.1.20, 3.2.1.26, 3.2.1.48
   H2O + Sucrose ⇌ FRUCTOSE + ALPHA-D-GLUCOSE  (cytosol)
   Genes: aer:AERYTH_12035 or dco:SAMEA4475696_1400

15. Alpha,Alpha-Trehalose:Orthophosphate Beta-D-Glucosyltransferase (rxn15360_c), EC 2.4.1.64
   beta-D-Glucose 1-phosphate + ALPHA-D-GLUCOSE → Phosphate + TRHL  (cytosol)
   Genes: aez:C3E78_00345

16. Hexokinase (rxn38344_c), EC 2.7.1.1, 2.7.1.4
   ATP + FRUCTOSE ⇌ ADP + H+ + 6-O-phosphonato-beta-D-fructofuranose  (cytosol)
   Genes: muz:H4N58_04595

Genes: arm:ART_1474, cfi:Celf_2053, now:GBF35_11770, lxl:KDY119_00151, frn:F1C15_12295, aez:C3E78_11205, noa:BKM31_32915, cmq:B840_10780, alus:STSP2_01614, aez:C3E78_03215, rpy:Y013_08670, gms:SOIL9_09460, bsd:BLASA_4995, ica:Intca_2401, aai:AARI_18960, deo:CAY53_10930, cter:A606_03000, mlu:Mlut_11750, aez:C3E78_03195, aer:AERYTH_12035, dco:SAMEA4475696_1400, aez:C3E78_00345, muz:H4N58_04595